Organism: Limnohabitans planktonicus II-D5. Proteins placed by automatic annotation (unreviewed entries).

Sub-pathway: UDP-N-acetyl-alpha-D-glucosamine from N-acetyl-alpha-D-glucosamine 1-phosphate
Step 1 of 1: UDP-N-acetylglucosamine diphosphorylase (EC 2.7.7.23); glucosamine-1-phosphate N-acetyltransferase (EC 2.3.1.157). Genes: glmU (H663_004410, A0A2T7UGB4)
  N-acetyl-alpha-D-glucosamine 1-phosphate + UTP + H(+) = UDP-N-acetyl-alpha-D-glucosamine + diphosphate [RHEA:13509]
  alpha-D-glucosamine 1-phosphate + acetyl-CoA = N-acetyl-alpha-D-glucosamine 1-phosphate + CoA + H(+) [RHEA:13725]

Pathway: UDP-N-acetyl-alpha-D-glucosamine biosynthesis (nucleotide-sugar biosynthesis) in Limnohabitans planktonicus II-D5.
